L-lysine biosynthesis via AAA pathway in Halalkalicoccus paucihalophilus

Class: Amino-acid biosynthesis. Proteins placed by automatic annotation (unreviewed entries).

Sub-pathway: L-lysine from L-alpha-aminoadipate (Thermus route)
Step 2 of 5: [amino-group carrier protein]-L-2-aminoadipate 6-kinase (EC 2.7.2.17); [amino-group carrier protein]-L-glutamate 6-kinase (EC 2.7.2.19). Genes: argB (HAPAU_08520, A0A151AH73)
  [amino-group carrier protein]-C-terminal-N-(1,4-dicarboxybutan-1-yl)-L-glutamine + ATP = [amino-group carrier protein]-C-terminal-N-(1-carboxy-5-phosphooxy-5-oxopentan-1-yl)-L-glutamine + ADP [RHEA:41944]
  [amino-group carrier protein]-C-terminal-gamma-(L-glutamyl)-L-glutamate + ATP = [amino-group carrier protein]-C-terminal-gamma-(5-phospho-L-glutamyl)-L-glutamate + ADP [RHEA:52632]
Step 3 of 5: [amino-group carrier protein]-6-phospho-L-2-aminoadipate reductase (EC 1.2.1.103); [amino-group carrier protein]-5-phospho-L-glutamate reductase (EC 1.2.1.106). Genes: mcr (HAPAU_08510, A0A151AH72)
  [amino-group carrier protein]-C-terminal-N-(1-carboxy-5-oxopentan-1-yl)-L-glutamine + phosphate + NADP(+) = [amino-group carrier protein]-C-terminal-N-(1-carboxy-5-phosphooxy-5-oxopentan-1-yl)-L-glutamine + NADPH + H(+) [RHEA:41948]
  [amino-group carrier protein]-C-terminal-gamma-(L-glutamyl-5-semialdehyde)-L-glutamate + phosphate + NADP(+) = [amino-group carrier protein]-C-terminal-gamma-(5-phospho-L-glutamyl)-L-glutamate + NADPH + H(+) [RHEA:52668]
Step 4 of 5: [amino group carrier protein]-gamma-(L-lysyl)-L-glutamate aminotransferase (EC 2.6.1.118); [amino-group carrier protein]-gamma-(L-ornithyl)-L-glutamate aminotransferase (EC 2.6.1.124). Genes: hemL_2 (HAPAU_08530, A0A151AH79)
  [amino-group carrier protein]-C-terminal-gamma-(L-lysyl)-L-glutamate + 2-oxoglutarate = [amino-group carrier protein]-C-terminal-N-(1-carboxy-5-oxopentan-1-yl)-L-glutamine + L-glutamate [RHEA:41952]
  [amino-group carrier protein]-C-terminal-gamma-(L-ornithyl)-L-glutamate + 2-oxoglutarate = [amino-group carrier protein]-C-terminal-gamma-(L-glutamyl-5-semialdehyde)-L-glutamate + L-glutamate [RHEA:52672]
Step 5 of 5: [amino group carrier protein]-lysine hydrolase (EC 3.5.1.130); [amino group carrier protein]-ornithine hydrolase (EC 3.5.1.132). Genes: lysK_2 (HAPAU_08540, A0A151AH19)
  [amino-group carrier protein]-C-terminal-gamma-(L-lysyl)-L-glutamate + H2O = [amino-group carrier protein]-C-terminal-L-glutamate + L-lysine [RHEA:48684]
  [amino-group carrier protein]-C-terminal-gamma-(L-ornithyl)-L-glutamate + H2O = [amino-group carrier protein]-C-terminal-L-glutamate + L-ornithine [RHEA:52676]
